L-aspartate degradation I

Organism: Oryza glaberrima
Source: OglaberrimaCyc enzyme list, placed on PMN pathways by enzyme name (computationally predicted pathway/genome database)

Reactions in order:
1. L-aspartate + 2-oxoglutarate <=> oxaloacetate + L-glutamate (EC 2.6.1.1; ASPAMINOTRANS-RXN)
   enzyme: aspartate transaminase, encoded by ORGLA02G0312600, ORGLA06G0149200, ORGLA02G0090000, ORGLA01G0326500, ORGLA01G0257600

Genes (5): ORGLA02G0312600, ORGLA06G0149200, ORGLA02G0090000, ORGLA01G0326500, ORGLA01G0257600

Identifier: ASPARTATE-DEG1-PWY
Pathway class: L-aspartate Degradation
Evidence in the reference record: computational

Summary (from the reference record of this pathway):
In prokaryotes and eukaryotes the four-carbon amino acid aspartate is converted to the corresponding keto acid oxaloacetate by transamination using α-ketoglutarate as acceptor of the amino group. This reversible reaction also biosynthesizes aspartate (see pathway L-aspartate biosynthesis). Oxaloacetate is a tricarboxylic acid (TCA) cycle intermediate, as shown in the pathway link. Oxaloacetate can also be converted by phosphoenolpyruvate carboxykinase to phosphoenolpyruvate for use in gluconeogenesis (see pathway gluconeogenesis I). Aspartate is therefore a link between amino acid and carbohydrate metabolism. In addition, aspartate is a precursor for the biosynthesis of many other compounds including lysine, threonine, methionine and NAD+ (see aspartate superpathway and L-aspartate biosynthesis).

There are also several other routes for aspartate degradation. In mammals and most land vertebrates, aspartate can be degraded by entering the urea cycle at the point of citrulline, and is ultimately converted to fumarate (see pathway urea cycle). In another eukaryotic route, aspartate is degraded to malate as part of the reversible malate-aspartate shuttle found in liver, heart and kidney. This is one of several shuttle mechanisms used to transfer electrons from cytosolic NADH produced by glycolysis into the mitochondrion, because NADH itself cannot cross the inner mitochondrial membrane (see pathway L-aspartate degradation II). In prokaryotes, aspartate can be degraded to fumarate by aspartate ammonia-lyase (see pathway L-glutamate degradation II). [Voet04] [Gottschalk86] [Salway04a]
